# Vesicle trafficking > post-Golgi trafficking > vesicle tethering > TRAPP-II complex-specific components > component TRS130/CLUB

Organism: Avicennia marina
Source: MapMan bin assignment (PLAZA 5.0)

Genes assigned to this bin (1):
- MSTRG.12924

Identifier: 22.3.4.6.2
Parent bin: Vesicle trafficking > post-Golgi trafficking > vesicle tethering > TRAPP-II complex-specific components
